Organism: Zostera marina
Source: MapMan bin assignment (PLAZA 5.0)

Salvage phytyl-diphosphate (1):
Zosma05g00190

Isochorismate synthase (1):
Zosma05g05800

Multifunctional protein (1):
Zosma03g18360

2-succinylbenzoate:CoA ligase (1):
Zosma01g35640

1,4-dihydroxy-2-naphthoyl-CoA synthase (1):
Zosma04g18800

1,4-dihydroxy-2-naphthoyl-CoA thioesterase (2):
Zosma04g07420, Zosma03g03230

1,4-dihydroxy-2-naphtoate-phytyltransferase (1):
Zosma03g34220

2-phytyl-1,4-naphthoquinone methyltransferase (2):
Zosma01g37540, Zosma06g09590

MapMan bin: Coenzyme metabolism > phylloquinone biosynthesis
Identifier: 7.14
Parent bin: Coenzyme metabolism
Child terms with annotated genes: Coenzyme metabolism > phylloquinone biosynthesis > salvage phytyl-diphosphate biosynthesis (1); Coenzyme metabolism > phylloquinone biosynthesis > isochorismate synthase (ICS) (1); Coenzyme metabolism > phylloquinone biosynthesis > multifunctional phylloquinone biosynthesis protein (PHYLLO) (1); Coenzyme metabolism > phylloquinone biosynthesis > 2-succinylbenzoate:CoA ligase (MenE) (1); Coenzyme metabolism > phylloquinone biosynthesis > 1,4-dihydroxy-2-naphthoyl-CoA synthase (MenB/DHNS) (1); Coenzyme metabolism > phylloquinone biosynthesis > 1,4-dihydroxy-2-naphthoyl-CoA thioesterase (MenH/DHNAT) (2); Coenzyme metabolism > phylloquinone biosynthesis > 1,4-dihydroxy-2-naphtoate-phytyltransferase (MenA/ABC4) (1); Coenzyme metabolism > phylloquinone biosynthesis > 2-phytyl-1,4-naphthoquinone methyltransferase (MenG) (2)
